L-lysine biosynthesis via DAP pathway in Thermoflavimicrobium dichotomicum

Class: Amino-acid biosynthesis. Proteins placed by automatic annotation (unreviewed entries).

Sub-pathway: (S)-tetrahydrodipicolinate from L-aspartate
Step 1 of 4: aspartate kinase (EC 2.7.2.4). Genes: SAMN05421852_10241 (A0A1I3L511), SAMN05421852_10674 (A0A1I3PQI4)
  L-aspartate + ATP = 4-phospho-L-aspartate + ADP [RHEA:23776]
Step 2 of 4: aspartate-semialdehyde dehydrogenase (EC 1.2.1.11). Genes: asd (SAMN05421852_10673, A0A1I3PQ91)
  L-aspartate 4-semialdehyde + phosphate + NADP(+) = 4-phospho-L-aspartate + NADPH + H(+) [RHEA:24284]
Step 3 of 4: 4-hydroxy-tetrahydrodipicolinate synthase (EC 4.3.3.7). Genes: dapA (SAMN05421852_10675, A0A1I3PQE2), dapA (SAMN05421852_11819, A0A1I3TIV1)
  L-aspartate 4-semialdehyde + pyruvate = (2S,4S)-4-hydroxy-2,3,4,5-tetrahydrodipicolinate + H2O + H(+) [RHEA:34171]
Step 4 of 4: 4-hydroxy-tetrahydrodipicolinate reductase (EC 1.17.1.8). Genes: dapB (SAMN05421852_11378, A0A1I3SL51)
  (S)-2,3,4,5-tetrahydrodipicolinate + NAD(+) + H2O = (2S,4S)-4-hydroxy-2,3,4,5-tetrahydrodipicolinate + NADH + H(+) [RHEA:35323]
  (S)-2,3,4,5-tetrahydrodipicolinate + NADP(+) + H2O = (2S,4S)-4-hydroxy-2,3,4,5-tetrahydrodipicolinate + NADPH + H(+) [RHEA:35331]

Sub-pathway: LL-2,6-diaminopimelate from (S)-tetrahydrodipicolinate (acetylase route)
Step 1 of 3: tetrahydrodipicolinate N-acetyltransferase (EC 2.3.1.89). Genes: dapH (SAMN05421852_102373, A0A1I3LYG7)
  (S)-2,3,4,5-tetrahydrodipicolinate + acetyl-CoA + H2O = L-2-acetamido-6-oxoheptanedioate + CoA [RHEA:13085]
Step 3 of 3: N-acetyldiaminopimelate deacetylase (EC 3.5.1.47). Genes: SAMN05421852_102375 (A0A1I3LYK0)
  N-acetyl-(2S,6S)-2,6-diaminopimelate + H2O = (2S,6S)-2,6-diaminopimelate + acetate [RHEA:20405]

Sub-pathway: DL-2,6-diaminopimelate from LL-2,6-diaminopimelate
Step 1 of 1: diaminopimelate epimerase (EC 5.1.1.7). Genes: dapF (SAMN05421852_11455, A0A1I3SXE9)
  (2S,6S)-2,6-diaminopimelate = meso-2,6-diaminopimelate [RHEA:15393]

Sub-pathway: L-lysine from DL-2,6-diaminopimelate
Step 1 of 1: diaminopimelate decarboxylase (EC 4.1.1.20). Genes: lysA (SAMN05421852_13411, A0A1I3V7L5)
  meso-2,6-diaminopimelate + H(+) = L-lysine + CO2 [RHEA:15101]
